Lipopolysaccharide biosynthesis in Thermofilum pendens Hrk 5
Subsystem of KBase model GCF_000015225.1, a genome-scale metabolic model of Thermofilum pendens Hrk 5. It holds 18 reactions.
The model file names no subsystems; reactions are grouped by the subsystem or pathway that their identifiers have in BiGG, VMH, KEGG or MetaCyc, so a group may be only a fragment of its pathway.

- H2O + Phosphoenolpyruvate + D-Arabinose5-phosphate => Phosphate + 3-Deoxy-D-manno-octulosonate8-phosphate in the cytosol. phosphoenolpyruvate:D-arabinose-5-phosphate C-(1-carboxyvinyl)transferase (phosphate-hydrolysing, 2-carboxy-2-oxoethyl-forming) (EC 2.5.1.55, 4.1.2.16), no gene assigned.
- H2O + 3-Deoxy-D-manno-octulosonate8-phosphate => Phosphate + KDO in the cytosol. 3-Deoxy-D-manno-octulosonate-8-phosphate 8-phosphohydrolase (EC 3.1.3.45), no gene assigned.
- CTP + KDO => PPi + H+ + CMP-KDO in the cytosol. CTP:3-deoxy-D-manno-octulosonate cytidylyltransferase (EC 2.7.7.38), no gene assigned.
- CMP-KDO + Lipid IV(A) => CMP + H+ + KDO-lipid IV(A) in the cytosol. CMP-3-deoxy-D-manno-oct-2-ulosonate:lipid IVA 3-deoxy-D-manno-oct-2-ulosonate transferase (EC 2.4.99.12), no gene assigned.
- CMP-KDO + KDO-lipid IV(A) => CMP + H+ + kdo2-lipid iva in the cytosol. CMP-3-deoxy-D-manno-oct-2-ulosonate:(KDO)-lipid IVA 3-deoxy-D-manno-oct-2-ulosonate transferase (EC 2.4.99.13), no gene assigned.
- kdo2-lipid iva + Dodecanoyl-ACP => Lauroyl-KDO2-lipid IV(A) + ACP in the cytosol. Endotoxin Synthesis (lauroyl transferase) (EC 2.3.1.-, 2.3.1.241), no gene assigned.
- Lauroyl-KDO2-lipid IV(A) + Myristoyl-ACP => kdo2-lipid a + ACP in the cytosol. Endotoxin Synthesis (myristoyl transferase) (EC 2.3.1.-), no gene assigned.
- UDP-N-acetylglucosamine + H+ + HMA => UDP-3-O-(beta-hydroxymyristoyl)-N-acetylglucosamine + ACP in the cytosol. (R)-3-Hydroxytetradecanoly-[acyl-carrier-protein]:UDP-N-acetyl-glucosamine 3-O-(3-hydroxytetradecanoyl)transferase (EC 2.3.1.129), no gene assigned.
- H2O + UDP-3-O-(beta-hydroxymyristoyl)-N-acetylglucosamine => Acetate + UDP-3-O-(beta-hydroxymyristoyl)-D-glucosamine in the cytosol. UDP-3-O-[(3R)-3-hydroxymyristoyl]-N-acetylglucosamine amidohydrolase (EC 3.5.1.108), no gene assigned.
- UDP-3-O-(beta-hydroxymyristoyl)-D-glucosamine + HMA => UDP-2,3-bis(3-hydroxytetradecanoyl)glucosamine + ACP in the cytosol. (3R)-3-hydroxymyristoyl-[acyl-carrier protein]:UDP-3-O-[(3R)-3-hydroxymyristoyl]-alpha-D-glucosamine N-acetyltransferase (EC 2.3.1.191), no gene assigned.
- UDP-2,3-bis(3-hydroxytetradecanoyl)glucosamine + Lipid X => UDP + Lipid A disaccharide in the cytosol. UDP-2,3-bis(3-hydroxytetradecanoyl)glucosamine:2,3-bis-(3-hydroxytetradecanoyl)-alpha-D-glucosaminyl-1-phosphate 2,3-bis(3-hydroxytetradecanoyl)-glucosaminyltransferase (EC 2.4.1.182), no gene assigned.
- ATP + Lipid A disaccharide => ADP + H+ + Lipid IV(A) in the cytosol. ATP:2,3,2',3'-tetrakis(3-hydroxytetradecanoyl)-D-glucosaminyl-beta-D-1,6-glucosaminyl-alpha-phosphate 4-O'-phosphotransferase (EC 2.7.1.130), no gene assigned.
- H2O + UDP-2,3-bis(3-hydroxytetradecanoyl)glucosamine => 2 H+ + UMP + Lipid X in the cytosol. UDP-2,3-bis[(3R)-3-hydroxymyristoyl]-alpha-D-glucosamine 2,3-bis[(3R)-3-hydroxymyristoyl]-beta-D-glucosaminyl 1-phosphate phosphohydrolase (EC 3.6.1.54), no gene assigned.
- Sedoheptulose7-phosphate => D-Glycero-D-manno-heptose7-phosphate in the cytosol. D-glycero-beta-D-manno-heptose-7-phosphate aldose-ketose-isomerase (EC 5.3.1.28), no gene assigned.
- ATP + D-Glycero-D-manno-heptose7-phosphate => ADP + H+ + D-Glycero-D-manno-heptose1-7-bisphosphate in the cytosol. ATP:D-glycero-beta-D-manno-heptose 7-phosphate 1-phosphotransferase (EC 2.7.1.167), no gene assigned.
- H2O + D-Glycero-D-manno-heptose1-7-bisphosphate => Phosphate + D-Glycero-D-manno-heptose1-phosphate in the cytosol. D-glycero-beta-D-manno-heptose 1,7-bisphosphate 7-phosphohydrolase (EC 3.1.3.82), no gene assigned.
- ATP + D-Glycero-D-manno-heptose1-phosphate => PPi + ADP-D-glycero-D-manno-heptose in the cytosol. ATP:D-glycero-beta-D-manno-heptose 1-phosphate adenylyltransferase (EC 2.7.7.70), no gene assigned.
- ADP-D-glycero-D-manno-heptose => ADP-L-glycero-D-manno-heptose in the cytosol. ADP-D-glycero-D-manno-heptose 6-epimerase (EC 5.1.3.20), no gene assigned.